Galactose metabolism in Singulisphaera acidiphila DSM 18658

Class: Carbohydrate metabolism. Proteins placed by automatic annotation (unreviewed entries).

Member: UDP-glucose 4-epimerase (EC 5.1.3.2). Genes: Sinac_4402 (L0DIF0)
  UDP-alpha-D-glucose = UDP-alpha-D-galactose [RHEA:22168]
Other members. Genes: Sinac_6565 (L0DP97)
